A KEGG organism pathway
Organism: Phocaeicola coprophilus (Prokaryotes > Bacteria > Bacteroidota > Phocaeicola)
Derived from the reference map by orthology, which does not show that the pathway is active here.

[Genes]
  htpG (I6J50_06245): molecular chaperone HtpG [K04079]
  I6J50_11625: tRNA-Met [K14230]
  I6J50_11630: tRNA-Met [K14230]
  I6J50_12935: tRNA-Met [K14230]
  I6J50_12940: tRNA-Met [K14230]
  I6J50_14250: tRNA-Ile [K14230]
  dnaK (I6J50_01890): molecular chaperone DnaK [K04043]
  groL (I6J50_00235): chaperonin GroEL [K04077; EC 5.6.1.7]

The pathway described above: Integrated stress response (ISR) signaling pathway - Phocaeicola coprophilus
KEGG pathway pcop04156
Class: Cellular Processes > Cell growth and death
